Organism: Enterococcus hirae ATCC 9790. Proteins placed by automatic annotation (unreviewed entries).

Sub-pathway: glycine from L-serine
Step 1 of 1: glycine hydroxymethyltransferase (EC 2.1.2.1). Genes: glyA (EHR_01970, I6SA04)
  (6R)-5,10-methylene-5,6,7,8-tetrahydrofolate + glycine + H2O = (6S)-5,6,7,8-tetrahydrofolate + L-serine [RHEA:15481]

Pathway: glycine biosynthesis (amino-acid biosynthesis) in Enterococcus hirae ATCC 9790.
